One subsystem of EMBL GEMs Thalassospira profundimaris WP0211, a genome-scale metabolic model of Thalassospira profundimaris WP0211: 3 reactions and 4 genes.
The model file names no subsystems; reactions are grouped by the subsystem or pathway that their identifiers have in BiGG, VMH, KEGG or MetaCyc, so a group may be only a fragment of its pathway.

1. Acyl-CoA dehydrogenase (butanoyl-CoA), EC 1.3.99.2
   Crotonoyl-CoA + H+ + NADH → Butanoyl-CoA + NAD+  (cytosol)
   Genes: WP_008889178.1 or WP_008891122.1

2. Acyl-CoA dehydrogenase (hexanoyl-CoA), EC 1.3.1.44
   H+ + Trans-Hex-2-enoyl-CoA + NADH → Hexanoyl-CoA (n-C6:0CoA) + NAD+  (cytosol)
   Genes: WP_008889178.1 or WP_008891122.1

3. Fatty acid  CoA ligase  tetradecanoate
   ATP + CoA + Tetradecanoate (n-C14:0) → AMP + Diphosphate + Tetradecanoyl-CoA (n-C14:0CoA)  (cytosol)
   Genes: WP_008888622.1 or WP_008891129.1

Subsystem: Fatty Acid Degradation